EMBL GEMs Noviherbaspirillum denitrificans TSA40: Transport, Inner Membrane (part 1 of 2)
Organism: Noviherbaspirillum denitrificans TSA40
168 reactions and 93 genes.
The model file names no subsystems; reactions are grouped by the subsystem or pathway that their identifiers have in BiGG, VMH, KEGG or MetaCyc, so a group may be only a fragment of its pathway.

1. 1,2 diacylglycerol transport via flipping (periplasm to cytoplasm, n-C12:0)
   1,2-Diacyl-sn-glycerol (didodecanoyl, n-C12:0) [periplasm] => 1,2-Diacyl-sn-glycerol (didodecanoyl, n-C12:0) [cytosol]

2. 1,2 diacylglycerol transport via flipping (periplasm to cytoplasm, n-C14:0)
   1,2-Diacyl-sn-glycerol (ditetradecanoyl, n-C14:0) [periplasm] => 1,2-Diacyl-sn-glycerol (ditetradecanoyl, n-C14:0) [cytosol]

3. 1,2 diacylglycerol transport via flipping (periplasm to cytoplasm, n-C14:1)
   1,2-Diacyl-sn-glycerol (ditetradec-7-enoyl, n-C14:1) [periplasm] => 1,2-Diacyl-sn-glycerol (ditetradec-7-enoyl, n-C14:1) [cytosol]

4. 1,2 diacylglycerol transport via flipping (periplasm to cytoplasm, n-C16:0)
   1,2-Diacyl-sn-glycerol (dihexadecanoyl, n-C16:0) [periplasm] => 1,2-Diacyl-sn-glycerol (dihexadecanoyl, n-C16:0) [cytosol]

5. 1,2 diacylglycerol transport via flipping (periplasm to cytoplasm, n-C16:1)
   1,2-Diacyl-sn-glycerol (dihexadec-9-enoyl, n-C16:1) [periplasm] => 1,2-Diacyl-sn-glycerol (dihexadec-9-enoyl, n-C16:1) [cytosol]

6. 1,2 diacylglycerol transport via flipping (periplasm to cytoplasm, n-C18:0)
   1,2-Diacyl-sn-glycerol (dioctadecanoyl, n-C18:0) [periplasm] => 1,2-Diacyl-sn-glycerol (dioctadecanoyl, n-C18:0) [cytosol]

7. 1,2 diacylglycerol transport via flipping (periplasm to cytoplasm, n-C18:1)
   1,2-Diacyl-sn-glycerol (dioctadec-11-enoyl, n-C18:1) [periplasm] => 1,2-Diacyl-sn-glycerol (dioctadec-11-enoyl, n-C18:1) [cytosol]

8. 2-Acyl-sn-glycero-3-phosphoethanolamine (n-C12:0) transporter via facilitated diffusion (periplasm)
   2-Acyl-sn-glycero-3-phosphoethanolamine (n-C12:0) [periplasm] => 2-Acyl-sn-glycero-3-phosphoethanolamine (n-C12:0) [cytosol]
   Genes: WP_088707155.1

9. 2-Acyl-sn-glycero-3-phosphoethanolamine (n-C14:0) transporter via facilitated diffusion (periplasm)
   2-Acyl-sn-glycero-3-phosphoethanolamine (n-C14:0) [periplasm] => 2-Acyl-sn-glycero-3-phosphoethanolamine (n-C14:0) [cytosol]
   Genes: WP_088707155.1

10. 2-Acyl-sn-glycero-3-phosphoethanolamine (n-C14:1) transporter via facilitated diffusion (periplasm)
   2-Acyl-sn-glycero-3-phosphoethanolamine (n-C14:1) [periplasm] => 2-Acyl-sn-glycero-3-phosphoethanolamine (n-C14:1) [cytosol]
   Genes: WP_088707155.1

11. 2-Acyl-sn-glycero-3-phosphoethanolamine (n-C16:0) transporter via facilitated diffusion (periplasm)
   2-Acyl-sn-glycero-3-phosphoethanolamine (n-C16:0) [periplasm] => 2-Acyl-sn-glycero-3-phosphoethanolamine (n-C16:0) [cytosol]
   Genes: WP_088707155.1

12. 2-Acyl-sn-glycero-3-phosphoethanolamine (n-C16:1) transporter via facilitated diffusion (periplasm)
   2-Acyl-sn-glycero-3-phosphoethanolamine (n-C16:1) [periplasm] => 2-Acyl-sn-glycero-3-phosphoethanolamine (n-C16:1) [cytosol]
   Genes: WP_088707155.1

13. 2-Acyl-sn-glycero-3-phosphoethanolamine (n-C18:0) transporter via facilitated diffusion (periplasm)
   2-Acyl-sn-glycero-3-phosphoethanolamine (n-C18:0) [periplasm] => 2-Acyl-sn-glycero-3-phosphoethanolamine (n-C18:0) [cytosol]
   Genes: WP_088707155.1

14. 2-Acyl-sn-glycero-3-phosphoethanolamine (n-C18:1) transporter via facilitated diffusion (periplasm)
   2-Acyl-sn-glycero-3-phosphoethanolamine (n-C18:1) [periplasm] => 2-Acyl-sn-glycero-3-phosphoethanolamine (n-C18:1) [cytosol]
   Genes: WP_088707155.1

15. 2-Acyl-sn-glycero-3-phosphoglycerol (n-C12:0) transporter via facilitated diffusion (periplasm)
   2-Acyl-sn-glycero-3-phosphoglycerol (n-C12:0) [periplasm] => 2-Acyl-sn-glycero-3-phosphoglycerol (n-C12:0) [cytosol]
   Genes: WP_088707155.1

16. 2-Acyl-sn-glycero-3-phosphoglycerol (n-C14:0) transporter via facilitated diffusion (periplasm)
   2-Acyl-sn-glycero-3-phosphoglycerol (n-C14:0) [periplasm] => 2-Acyl-sn-glycero-3-phosphoglycerol (n-C14:0) [cytosol]
   Genes: WP_088707155.1

17. 2-Acyl-sn-glycero-3-phosphoglycerol (n-C14:1) transporter via facilitated diffusion (periplasm)
   2-Acyl-sn-glycero-3-phosphoglycerol (n-C14:1) [periplasm] => 2-Acyl-sn-glycero-3-phosphoglycerol (n-C14:1) [cytosol]
   Genes: WP_088707155.1

18. 2-Acyl-sn-glycero-3-phosphoglycerol (n-C16:0) transporter via facilitated diffusion (periplasm)
   2-Acyl-sn-glycero-3-phosphoglycerol (n-C16:0) [periplasm] => 2-Acyl-sn-glycero-3-phosphoglycerol (n-C16:0) [cytosol]
   Genes: WP_088707155.1

19. 2-Acyl-sn-glycero-3-phosphoglycerol (n-C16:1) transporter via facilitated diffusion (periplasm)
   2-Acyl-sn-glycero-3-phosphoglycerol (n-C16:1) [periplasm] => 2-Acyl-sn-glycero-3-phosphoglycerol (n-C16:1) [cytosol]
   Genes: WP_088707155.1

20. 2-Acyl-sn-glycero-3-phosphoglycerol (n-C18:0) transporter via facilitated diffusion (periplasm)
   2-Acyl-sn-glycero-3-phosphoglycerol (n-C18:0) [periplasm] => 2-Acyl-sn-glycero-3-phosphoglycerol (n-C18:0) [cytosol]
   Genes: WP_088707155.1

21. 2-Acyl-sn-glycero-3-phosphoglycerol (n-C18:1) transporter via facilitated diffusion (periplasm)
   2-Acyl-sn-glycero-3-phosphoglycerol (n-C18:1) [periplasm] => 2-Acyl-sn-glycero-3-phosphoglycerol (n-C18:1) [cytosol]
   Genes: WP_088707155.1

22. 2DHGLCNkt tpp
   H+ [periplasm] + 2-Dehydro-D-gluconate [periplasm] => H+ [cytosol] + 2-Dehydro-D-gluconate [cytosol]

23. 3,4DHBZ1t LPAREN pp RPAREN
   H+ [periplasm] + 3,4-Dihydroxybenzoate [periplasm] <=> H+ [cytosol] + 3,4-Dihydroxybenzoate [cytosol]
   Genes: WP_088708023.1

24. H+/Isovalerate symport (periplasm)
   H+ [periplasm] + 3-Methylbutanoic acid [periplasm] => H+ [cytosol] + 3-Methylbutanoic acid [cytosol]
   Genes: WP_088707697.1

25. Na+/Isovalerate symport (periplasm)
   Sodium [periplasm] + 3-Methylbutanoic acid [periplasm] => Sodium [cytosol] + 3-Methylbutanoic acid [cytosol]
   Genes: WP_088707697.1

26. 4 hydroxyphenylacetate transport in via proton symport periplasm
   H+ [periplasm] + 4-Hydroxyphenylacetate [periplasm] => H+ [cytosol] + 4-Hydroxyphenylacetate [cytosol]
   Genes: WP_088706070.1 or WP_088706262.1 or WP_088708121.1

27. Acetate reversible transport via proton symport (periplasm)
   Acetate [periplasm] + H+ [periplasm] <=> Acetate [cytosol] + H+ [cytosol]
   Genes: WP_088707296.1 or WP_088707697.1

28. Na+/Acetate symport (periplasm)
   Acetate [periplasm] + Sodium [periplasm] <=> Acetate [cytosol] + Sodium [cytosol]
   Genes: WP_088707697.1 or WP_088709262.1

29. Adenine transport via proton symport (reversible) (periplasm)
   Adenine [periplasm] + H+ [periplasm] <=> Adenine [cytosol] + H+ [cytosol]
   Genes: WP_088708654.1

30. D-alanyl-D-alanine (DalaDala) transport via ABC system (periplasm)
   ATP [cytosol] + H2O [cytosol] + D-Alanyl-D-alanine [periplasm] => ADP [cytosol] + D-Alanyl-D-alanine [cytosol] + H+ [cytosol] + Phosphate [cytosol]

31. Arsenite transporter via sodium antiport (periplasm)
   Arsenite [cytosol] + Sodium [periplasm] => Sodium [cytosol] + Arsenite [periplasm]

32. Arsenate reversible transport via symport (periplasm)
   H+ [periplasm] + Arsenate [periplasm] <=> Arsenate [cytosol] + H+ [cytosol]
   Genes: WP_088708560.1

33. L-aspartate transport via ABC system (periplasm), EC 3.6.3.21
   ATP [cytosol] + H2O [cytosol] + L-Aspartate [periplasm] => ADP [cytosol] + L-Aspartate [cytosol] + H+ [cytosol] + Phosphate [cytosol]
   Genes: WP_088708759.1 and WP_088708760.1 and WP_088708761.1 and WP_088708762.1

34. Aspartate transport via proton symport (2 H) (periplasm)
   L-Aspartate [periplasm] + 2 H+ [periplasm] => L-Aspartate [cytosol] + 2 H+ [cytosol]
   Genes: WP_088707296.1 or WP_088708856.1

35. L-aspartate transport in via proton symport (periplasm)
   L-Aspartate [periplasm] + H+ [periplasm] => L-Aspartate [cytosol] + H+ [cytosol]
   Genes: WP_088708602.1

36. Butanesulfonate transport via ABC system (periplasm)
   ATP [cytosol] + H2O [cytosol] + Butanesulfonate [periplasm] => ADP [cytosol] + Butanesulfonate [cytosol] + H+ [cytosol] + Phosphate [cytosol]
   Genes: (WP_088706073.1 and WP_088706074.1 and WP_088708728.1) or (WP_088706073.1 and WP_088706075.1 and WP_088708643.1) or (WP_088706074.1 and WP_088708442.1 and WP_088708728.1) or (WP_088708081.1 and WP_088708495.1 and WP_088709823.1)

37. Butyrate transport via proton symport, reversible (periplasm)
   Butyrate (n-C4:0) [periplasm] + H+ [periplasm] <=> Butyrate (n-C4:0) [cytosol] + H+ [cytosol]
   Genes: WP_088707697.1

38. Butyrate transport via sodium symport (periplasm)
   Butyrate (n-C4:0) [periplasm] + Sodium [periplasm] => Butyrate (n-C4:0) [cytosol] + Sodium [cytosol]
   Genes: WP_088707697.1

39. Benzoate transport in via proton symport (periplasm)
   H+ [periplasm] + Benzoate [periplasm] => H+ [cytosol] + Benzoate [cytosol]
   Genes: WP_088707296.1 or WP_088709331.1

40. CITt kt
   Citrate [periplasm] + H+ [periplasm] => Citrate [cytosol] + H+ [cytosol]
   Genes: WP_088707312.1

41. CO2 transporter via diffusion (periplasm)
   CO2 [periplasm] <=> CO2 [cytosol]
   Genes: none (spontaneous)

42. L-carnitine outward transport (H+ antiport)
   L-Carnitine [periplasm] + H+ [periplasm] <=> L-Carnitine [cytosol] + H+ [cytosol]
   Genes: WP_088708227.1

43. D-alanine transport in via proton symport (periplasm)
   D-Alanine [periplasm] + H+ [periplasm] => D-Alanine [cytosol] + H+ [cytosol]

44. D-lactate transport via proton symport (periplasm)
   H+ [periplasm] + D-Lactate [periplasm] <=> H+ [cytosol] + D-Lactate [cytosol]
   Genes: WP_088706831.1

45. Ethanesulfonate transport via ABC system (periplasm)
   ATP [cytosol] + H2O [cytosol] + Ethanesulfonate [periplasm] => ADP [cytosol] + Ethanesulfonate [cytosol] + H+ [cytosol] + Phosphate [cytosol]
   Genes: (WP_088706073.1 and WP_088706074.1 and WP_088708728.1) or (WP_088706074.1 and WP_088708442.1 and WP_088708728.1) or (WP_088706075.1 and WP_088708643.1 and WP_088708644.1) or (WP_088706654.1 and WP_088710466.1 and WP_088710467.1) or (WP_088708081.1 and WP_088708495.1 and WP_088709823.1)

46. Ethanol reversible transport via diffusion (periplasm)
   Ethanol [periplasm] <=> Ethanol [cytosol]
   Genes: none (spontaneous)

47. Fatty-acid--CoA ligase (isobutanoate transport via vectoral Co-A coupling)
   ATP [cytosol] + CoA [cytosol] + H+ [periplasm] + Isobutyrate [periplasm] => AMP [cytosol] + H+ [cytosol] + Diphosphate [cytosol] + Isobutyryl-CoA [cytosol]
   Genes: WP_088709068.1

48. Fatty-acid--CoA ligase (butanoate transport via vectoral Co-A coupling)
   ATP [cytosol] + CoA [cytosol] + Butyrate (n-C4:0) [periplasm] + H+ [periplasm] => AMP [cytosol] + Butanoyl-CoA [cytosol] + H+ [cytosol] + Diphosphate [cytosol]
   Genes: WP_088709068.1

49. Fatty-acid--CoA ligase (isovalerate transport via vectoral Co-A coupling)
   ATP [cytosol] + CoA [cytosol] + H+ [periplasm] + 3-Methylbutanoic acid [periplasm] => AMP [cytosol] + H+ [cytosol] + Diphosphate [cytosol] + Isovaleryl-CoA [cytosol]
   Genes: WP_088709068.1

50. Iron (III) transport via ABC system (GTP) (periplasm)
   GTP [cytosol] + H2O [cytosol] + Fe3+ [periplasm] => Fe3+ [cytosol] + GDP [cytosol] + H+ [cytosol] + Phosphate [cytosol]
   Genes: WP_088706321.1

51. Enterochelin transport2 via ABC system periplasm
   ATP [cytosol] + Enterochelin [cytosol] + H2O [cytosol] => ADP [cytosol] + H+ [cytosol] + Phosphate [cytosol] + Enterochelin [periplasm]
   Genes: WP_088707054.1

52. Enterochelin transport (secretion)
   Enterochelin [cytosol] + H+ [periplasm] => H+ [cytosol] + Enterochelin [periplasm]
   Genes: WP_088708046.1

53. Fumarate transport via proton symport (2 H) (periplasm)
   Fumarate [periplasm] + 2 H+ [periplasm] => Fumarate [cytosol] + 2 H+ [cytosol]
   Genes: WP_088707296.1 or WP_088708856.1

54. D-galacturonate transport via proton symport, reversible (periplasm)
   D-Galacturonate [periplasm] + H+ [periplasm] <=> D-Galacturonate [cytosol] + H+ [cytosol]
   Genes: WP_088709869.1

55. D-gluconate transport via proton symport, reversible (periplasm)
   D-Gluconate [periplasm] + H+ [periplasm] <=> D-Gluconate [cytosol] + H+ [cytosol]

56. D-glucuronate transport via proton symport, reversible (periplasm)
   D-Glucuronate [periplasm] + H+ [periplasm] <=> D-Glucuronate [cytosol] + H+ [cytosol]
   Genes: WP_088709869.1

57. L-glutamine transport via ABC system (periplasm), EC 3.6.3.21
   ATP [cytosol] + H2O [cytosol] + L-Glutamine [periplasm] => ADP [cytosol] + L-Glutamine [cytosol] + H+ [cytosol] + Phosphate [cytosol]
   Genes: WP_088709596.1 and WP_088709679.1

58. L-glutamate transport via ABC system (periplasm), EC 3.6.3.21
   ATP [cytosol] + H2O [cytosol] + L-Glutamate [periplasm] => ADP [cytosol] + L-Glutamate [cytosol] + H+ [cytosol] + Phosphate [cytosol]
   Genes: WP_088708759.1 and WP_088708760.1 and WP_088708761.1 and WP_088708762.1

59. L-glutamate transport via proton symport, reversible (periplasm)
   L-Glutamate [periplasm] + H+ [periplasm] <=> L-Glutamate [cytosol] + H+ [cytosol]
   Genes: WP_088708602.1

60. Glycerol-3-phosphate : phosphate antiporter (periplasm)
   Phosphate [cytosol] + Glycerol 3-phosphate [periplasm] => Glycerol 3-phosphate [cytosol] + Phosphate [periplasm]

61. Glycolate transport via proton symport, reversible (periplasm)
   Glycolate [periplasm] + H+ [periplasm] <=> Glycolate [cytosol] + H+ [cytosol]
   Genes: WP_088706831.1

62. Glycolate transport via sodium symport (periplasm)
   Glycolate [periplasm] + Sodium [periplasm] => Glycolate [cytosol] + Sodium [cytosol]
   Genes: WP_088709262.1

63. Glycerol transport via channel (periplasm)
   Glycerol [cytosol] <=> Glycerol [periplasm]
   Genes: none (spontaneous)

64. Guanine transport via diffusion (periplasm)
   Guanine [periplasm] <=> Guanine [cytosol]

65. H2O transport via diffusion (periplasm)
   H2O [periplasm] <=> H2O [cytosol]
   Genes: none (spontaneous)

66. Hydrogen transport diffusion (periplasm)
   H2 [periplasm] <=> H2 [cytosol]
   Genes: none (spontaneous)

67. 3-hydroxycinnamic acid transport via proton symport, reversible (periplasm)
   3-hydroxycinnamic acid [periplasm] + H+ [periplasm] <=> 3-hydroxycinnamic acid [cytosol] + H+ [cytosol]
   Genes: WP_088707517.1

68. Hexanoate transport via proton symport, reversible (periplasm)
   H+ [periplasm] + Hexanoate (n-C6:0) [periplasm] <=> H+ [cytosol] + Hexanoate (n-C6:0) [cytosol]

69. L-histidine transport via ABC system (periplasm), EC 3.6.3.21
   ATP [cytosol] + H2O [cytosol] + L-Histidine [periplasm] => ADP [cytosol] + H+ [cytosol] + L-Histidine [cytosol] + Phosphate [cytosol]
   Genes: WP_088709596.1 and WP_088709679.1

70. L-histidine reversible transport via proton symport (periplasm)
   H+ [periplasm] + L-Histidine [periplasm] <=> H+ [cytosol] + L-Histidine [cytosol]

71. 3-(3-hydroxyphenyl)propionate transport via proton symport, reversible (periplasm)
   3-(3-hydroxy-phenyl)propionate [periplasm] + H+ [periplasm] <=> 3-(3-hydroxy-phenyl)propionate [cytosol] + H+ [cytosol]
   Genes: WP_088707517.1

72. ICITt kt
   H+ [periplasm] + Isocitrate [periplasm] <=> H+ [cytosol] + Isocitrate [cytosol]
   Genes: WP_088707312.1

73. L-isoleucine transport via ABC system (periplasm)
   ATP [cytosol] + H2O [cytosol] + L-Isoleucine [periplasm] => ADP [cytosol] + H+ [cytosol] + L-Isoleucine [cytosol] + Phosphate [cytosol]
   Genes: (WP_088705934.1 and WP_088707071.1 and WP_088707295.1 and WP_088710329.1 and WP_088710331.1) or (WP_088705934.1 and WP_088707295.1 and WP_088710180.1 and WP_088710330.1 and WP_088710331.1) or (WP_088706946.1 and WP_088707071.1 and WP_088707663.1 and WP_088710329.1 and WP_088710331.1) or (WP_088706946.1 and WP_088707071.1 and WP_088707956.1 and WP_088710329.1 and WP_088710331.1) or (WP_088707070.1 and WP_088707071.1 and WP_088709871.1 and WP_088710329.1 and WP_088710569.1) or (WP_088707071.1 and WP_088707956.1 and WP_088710228.1 and WP_088710329.1 and WP_088710562.1) or (WP_088707071.1 and WP_088707956.1 and WP_088710329.1 and WP_088710331.1 and WP_088710562.1) or (WP_088707295.1 and WP_088707663.1 and WP_088710329.1 and WP_088710330.1 and WP_088710331.1)

74. Isethionate transport via ABC system (periplasm)
   ATP [cytosol] + H2O [cytosol] + Isethionic acid [periplasm] => ADP [cytosol] + H+ [cytosol] + Isethionic acid [cytosol] + Phosphate [cytosol]
   Genes: (WP_088706073.1 and WP_088706074.1 and WP_088708728.1) or (WP_088706073.1 and WP_088706075.1 and WP_088708643.1) or (WP_088706074.1 and WP_088708442.1 and WP_088708728.1) or (WP_088706075.1 and WP_088708643.1 and WP_088708644.1) or (WP_088706654.1 and WP_088710466.1 and WP_088710467.1) or (WP_088708081.1 and WP_088708495.1 and WP_088709823.1)

75. KDO(2)-lipid IV A transport via ABC system (periplasm)
   ATP [cytosol] + H2O [cytosol] + KDO(2)-lipid IV(A) [cytosol] => ADP [cytosol] + H+ [cytosol] + Phosphate [cytosol] + KDO(2)-lipid IV(A) [periplasm]
   Genes: WP_088705906.1 or WP_088706852.1

76. L-leucine transport via ABC system (periplasm)
   ATP [cytosol] + H2O [cytosol] + L-Leucine [periplasm] => ADP [cytosol] + H+ [cytosol] + L-Leucine [cytosol] + Phosphate [cytosol]
   Genes: (WP_088705934.1 and WP_088707071.1 and WP_088710329.1 and WP_088710331.1) or (WP_088705934.1 and WP_088707071.1 and WP_088707295.1 and WP_088710329.1 and WP_088710331.1) or (WP_088705934.1 and WP_088707295.1 and WP_088710180.1 and WP_088710330.1 and WP_088710331.1) or (WP_088706946.1 and WP_088707071.1 and WP_088707663.1 and WP_088710329.1 and WP_088710331.1) or (WP_088706946.1 and WP_088707071.1 and WP_088707956.1 and WP_088710329.1 and WP_088710331.1) or (WP_088707070.1 and WP_088707071.1 and WP_088709871.1 and WP_088710329.1 and WP_088710569.1) or (WP_088707071.1 and WP_088707295.1 and WP_088707663.1 and WP_088710329.1 and WP_088710331.1) or (WP_088707071.1 and WP_088707295.1 and WP_088707956.1 and WP_088710228.1 and WP_088710329.1) or (WP_088707071.1 and WP_088707295.1 and WP_088707956.1 and WP_088710329.1 and WP_088710331.1) or (WP_088707071.1 and WP_088707956.1 and WP_088710228.1 and WP_088710329.1 and WP_088710562.1) or (WP_088707071.1 and WP_088707956.1 and WP_088710329.1 and WP_088710331.1 and WP_088710562.1) or (WP_088707295.1 and WP_088707663.1 and WP_088710329.1 and WP_088710330.1 and WP_088710331.1)

77. L-lactate reversible transport via proton symport (periplasm)
   H+ [periplasm] + L-Lactate [periplasm] <=> H+ [cytosol] + L-Lactate [cytosol]
   Genes: WP_088706831.1

78. D-Malate transport via proton symport (2 H) (periplasm)
   2 H+ [periplasm] + D-Malate [periplasm] => 2 H+ [cytosol] + D-Malate [cytosol]
   Genes: WP_088707296.1 or WP_088708856.1

79. Malate transport via proton symport (2 H) (periplasm)
   2 H+ [periplasm] + L-Malate [periplasm] => 2 H+ [cytosol] + L-Malate [cytosol]
   Genes: WP_088707296.1 or WP_088708856.1

80. Methanol reversible transport via diffusion (periplasm)
   Methanol [periplasm] <=> Methanol [cytosol]
   Genes: none (spontaneous)

81. Methanesulfonate transport via ABC system (periplasm)
   ATP [cytosol] + H2O [cytosol] + Methanesulfonate [periplasm] => ADP [cytosol] + H+ [cytosol] + Methanesulfonate [cytosol] + Phosphate [cytosol]
   Genes: (WP_088706073.1 and WP_088706074.1 and WP_088708728.1) or (WP_088706074.1 and WP_088708442.1 and WP_088708728.1) or (WP_088706075.1 and WP_088708643.1 and WP_088708644.1) or (WP_088706654.1 and WP_088710466.1 and WP_088710467.1) or (WP_088708081.1 and WP_088708495.1 and WP_088709823.1)

82. Nitrate transport via ABC system (periplasm), EC 3.6.3.26
   ATP [cytosol] + H2O [cytosol] + Nitrate [periplasm] => ADP [cytosol] + H+ [cytosol] + Nitrate [cytosol] + Phosphate [cytosol]
   Genes: WP_088708652.1 and WP_088709897.1

83. Nitrate transport in via proton symport (periplasm)
   H+ [periplasm] + Nitrate [periplasm] => H+ [cytosol] + Nitrate [cytosol]
   Genes: WP_088706393.1

84. Oxaloacetate transport via proton symport 2 H  periplasm
   2 H+ [periplasm] + Oxaloacetate [periplasm] => 2 H+ [cytosol] + Oxaloacetate [cytosol]
   Genes: WP_088707296.1

85. Orotate transport via proton symport (2 H) (periplasm)
   2 H+ [periplasm] + Orotate [periplasm] => 2 H+ [cytosol] + Orotate [cytosol]
   Genes: WP_088707296.1 or WP_088708856.1

86. Phosphatidate transport via ABC system (n-C12:0, periplasm)
   ATP [cytosol] + H2O [cytosol] + 1,2-didodecanoyl-sn-glycerol 3-phosphate [cytosol] => ADP [cytosol] + H+ [cytosol] + Phosphate [cytosol] + 1,2-didodecanoyl-sn-glycerol 3-phosphate [periplasm]
   Genes: WP_088705906.1 or WP_088706852.1

87. Phosphatidate transport via ABC system (n-C14:0, periplasm)
   ATP [cytosol] + H2O [cytosol] + 1,2-ditetradecanoyl-sn-glycerol 3-phosphate [cytosol] => ADP [cytosol] + H+ [cytosol] + Phosphate [cytosol] + 1,2-ditetradecanoyl-sn-glycerol 3-phosphate [periplasm]
   Genes: WP_088705906.1 or WP_088706852.1

88. Phosphatidate transport via ABC system (n-C14:1, periplasm)
   ATP [cytosol] + H2O [cytosol] + 1,2-ditetradec-7-enoyl-sn-glycerol 3-phosphate [cytosol] => ADP [cytosol] + H+ [cytosol] + Phosphate [cytosol] + 1,2-ditetradec-7-enoyl-sn-glycerol 3-phosphate [periplasm]
   Genes: WP_088705906.1 or WP_088706852.1